Organism: Aquilegia oxysepala
Source: MapMan bin assignment (PLAZA 5.0)

Genes assigned to this bin (24):
Aqoxy5G01039, Aqoxy1G01956, Aqoxy7G03126, Aqoxy5G02921, Aqoxy3G02913, Aqoxy1G00116, Aqoxy7G00293, Aqoxy5G03205, Aqoxy3G03015, Aqoxy1G02461, Aqoxy5G01040, Aqoxy2G03843, Aqoxy6G02877, Aqoxy4G00859, Aqoxy6G01659, Aqoxy4G00856, Aqoxy5G01139, Aqoxy3G03013, Aqoxy1G03631, Aqoxy3G03007, Aqoxy4G00842, Aqoxy3G02174, Aqoxy6G02136, Aqoxy6G02080

MapMan bin: Protein homeostasis > ubiquitin-proteasome system > ubiquitin-fold protein conjugation > Cullin-based ubiquitylation complexes > SKP1-CUL1-FBX (SCF) E3 ubiquitin ligase complexes > target protein binding component SKP1/ASK1
Identifier: 19.2.2.8.1.2
Parent bin: Protein homeostasis > ubiquitin-proteasome system > ubiquitin-fold protein conjugation > Cullin-based ubiquitylation complexes > SKP1-CUL1-FBX (SCF) E3 ubiquitin ligase complexes
